Pathway: Porphyrin metabolism - Cryptococcus deneoformans JEC21
KEGG pathway cne00860
Organism: Cryptococcus deneoformans JEC21 (Eukaryotes > Fungi > Basidiomycetes > Tremellomycetes)
Genes are placed on KEGG's reference pathway by orthology. The organism may not use every step.
Class: Metabolism > Metabolism of cofactors and vitamins

[Heme biosynthesis, animals and fungi, glycine => heme (module M00868, complete in this genome)]
(1) Glycine => 5-Aminolevulinate. Succinyl-CoA + Glycine <=> 5-Aminolevulinate + CoA + CO2 (R00830, EC 2.3.1.37). Catalysed by 5-aminolevulinate synthase: CNB04260.
(2) 5-Aminolevulinate => Porphobilinogen. 2 5-Aminolevulinate <=> Porphobilinogen + 2 H2O (R00036, EC 4.2.1.24). Catalysed by porphobilinogen synthase: CNA03580.
(3) Porphobilinogen => Hydroxymethylbilane. 4 Porphobilinogen + H2O <=> Hydroxymethylbilane + 4 Ammonia (R00084, EC 2.5.1.61). Catalysed by hydroxymethylbilane synthase: CNC02250.
(4) Hydroxymethylbilane => Uroporphyrinogen III. Hydroxymethylbilane <=> Uroporphyrinogen III + H2O (R03165, EC 4.2.1.75). Catalysed by uroporphyrinogen-III synthase: CNK02510.
(5) Uroporphyrinogen III => Coproporphyrinogen III. Uroporphyrinogen III <=> Coproporphyrinogen III + 4 CO2 (R03197, EC 4.1.1.37). Catalysed by uroporphyrinogen decarboxylase: CNB00030.
(6) Coproporphyrinogen III => Protoporphyrinogen IX. Coproporphyrinogen III + Oxygen <=> Protoporphyrinogen IX + 2 CO2 + 2 H2O (R03220, EC 1.3.3.3). Catalysed by coproporphyrinogen III oxidase: CNE00980.
(7) Protoporphyrinogen IX => Protoporphyrin. Protoporphyrinogen IX + 3 Oxygen <=> Protoporphyrin + 3 Hydrogen peroxide (R03222, EC 1.3.3.4). Catalysed by protoporphyrinogen/coproporphyrinogen III oxidase: CNG03820.
(8) Protoporphyrin => Heme. Protoporphyrin + Fe2+ <=> Heme + 2 H+ (R00310, EC 4.98.1.1). Catalysed by protoporphyrin/coproporphyrin ferrochelatase: CNF01700.

[Heme biosynthesis, plants and bacteria, glutamate => heme (module M00121, partly present)]
(1) L-Glutamate => L-Glutamyl-tRNA(Glu). tRNA(Glu) + L-Glutamate + ATP <=> L-Glutamyl-tRNA(Glu) + Diphosphate + AMP (R05578, EC 6.1.1.17). Catalysed by glutamyl-tRNA synthetase: CNF00070, CNK01030.
(2) L-Glutamyl-tRNA(Glu) => (S)-4-Amino-5-oxopentanoate. Reaction R04109. No gene is listed for this step.
(3) (S)-4-Amino-5-oxopentanoate => 5-Aminolevulinate. 5-Aminolevulinate <=> (S)-4-Amino-5-oxopentanoate (R02272, EC 5.4.3.8). Catalysed by glutamate-1-semialdehyde 2,1-aminomutase: CNF01050.
(4) 5-Aminolevulinate => Porphobilinogen. Reaction R00036 (CNA03580), as in step 2 of module M00868.
(5) Porphobilinogen => Hydroxymethylbilane. Reaction R00084 (CNC02250), as in step 3 of module M00868.
(6) Hydroxymethylbilane => Uroporphyrinogen III. Reaction R03165 (CNK02510), as in step 4 of module M00868.
(7) Uroporphyrinogen III => Coproporphyrinogen III. Reaction R03197 (CNB00030), as in step 5 of module M00868.
(8) Coproporphyrinogen III => Protoporphyrinogen IX. Reaction R03220 (CNE00980), as in step 6 of module M00868.
(9) Protoporphyrinogen IX => Protoporphyrin. Reaction R03222 (CNG03820), as in step 7 of module M00868.
(10) Protoporphyrin => Heme. Reaction R00310 (CNF01700), as in step 8 of module M00868.

[Siroheme biosynthesis, glutamyl-tRNA => siroheme (module M00846, partly present)]
(1) L-Glutamyl-tRNA(Glu) => (S)-4-Amino-5-oxopentanoate. Reaction R04109. No gene is listed for this step.
(2) (S)-4-Amino-5-oxopentanoate => 5-Aminolevulinate. Reaction R02272 (CNF01050), as in step 3 of module M00121.
(3) 5-Aminolevulinate => Porphobilinogen. Reaction R00036 (CNA03580), as in step 2 of module M00868.
(4) Porphobilinogen => Hydroxymethylbilane. Reaction R00084 (CNC02250), as in step 3 of module M00868.
(5) Hydroxymethylbilane => Uroporphyrinogen III. Reaction R03165 (CNK02510), as in step 4 of module M00868.
(6) Uroporphyrinogen III => Precorrin 2. 2 S-Adenosyl-L-methionine + Uroporphyrinogen III <=> 2 S-Adenosyl-L-homocysteine + Precorrin 2 (R03194, EC 2.1.1.107). Catalysed by uroporphyrin-III C-methyltransferase: CNL06740.
(7) Precorrin 2 => Sirohydrochlorin. Precorrin 2 + NAD+ <=> Sirohydrochlorin + NADH + H+ (R03947, EC 1.3.1.76). Catalysed by precorrin-2 dehydrogenase / sirohydrochlorin ferrochelatase: CNF00750.
(8) Sirohydrochlorin => Siroheme. Siroheme + 2 H+ <=> Fe2+ + Sirohydrochlorin (R02864, EC 4.99.1.4). Catalysed by precorrin-2 dehydrogenase / sirohydrochlorin ferrochelatase: CNF00750.

[Heme biosynthesis, bacteria, glutamyl-tRNA => coproporphyrin III => heme (module M00926, partly present)]
(1) L-Glutamyl-tRNA(Glu) => (S)-4-Amino-5-oxopentanoate. Reaction R04109. No gene is listed for this step.
(2) (S)-4-Amino-5-oxopentanoate => 5-Aminolevulinate. Reaction R02272 (CNF01050), as in step 3 of module M00121.
(3) 5-Aminolevulinate => Porphobilinogen. Reaction R00036 (CNA03580), as in step 2 of module M00868.
(4) Porphobilinogen => Hydroxymethylbilane. Reaction R00084 (CNC02250), as in step 3 of module M00868.
(5) Hydroxymethylbilane => Uroporphyrinogen III. Reaction R03165 (CNK02510), as in step 4 of module M00868.
(6) Uroporphyrinogen III => Coproporphyrinogen III. Reaction R03197 (CNB00030), as in step 5 of module M00868.
(7) Coproporphyrinogen III => Coproporphyrin III. Coproporphyrinogen III + 3 Oxygen <=> Coproporphyrin III + 3 Hydrogen peroxide (R04178, EC 1.3.3.15). Catalysed by protoporphyrinogen/coproporphyrinogen III oxidase: CNG03820.
(8) Coproporphyrin III => Fe-coproporphyrin III. Fe-coproporphyrin III + 2 H+ <=> Coproporphyrin III + Fe2+ (R11329, EC 4.99.1.9). Catalysed by protoporphyrin/coproporphyrin ferrochelatase: CNF01700.
(9) Fe-coproporphyrin III => Heme. Reaction R11522. No gene is listed for this step.

[Further reactions]
- Uroporphyrinogen I => Coproporphyrinogen I. Uroporphyrinogen I <=> Coproporphyrinogen I + 4 CO2 (R04972, EC 4.1.1.37). Catalysed by uroporphyrinogen decarboxylase: CNB00030.
- Fe2+ => Fe3+. Oxygen + 4 Fe2+ + 4 H+ <=> 4 Fe3+ + 2 H2O (R00078, EC 1.16.3.1). Catalysed by frataxin: CNL06050.
- Heme => Cytochrome c. Cytochrome c <=> Apocytochrome c + Heme (R02480, EC 4.4.1.17). Catalysed by cytochrome c heme-lyase: CNF00970, CNA00150.
- Heme => Heme O. Heme + H2O + trans,trans-Farnesyl diphosphate <=> Heme O + Diphosphate (R07411, EC 2.5.1.141). Catalysed by heme o synthase: CNL04740.
- Heme O => Heme A. Heme O + H2O + 2 Acceptor <=> Heme A + 2 Reduced acceptor (R07412, EC 1.17.99.9). Catalysed by heme a synthase: CNM00720.
- Heme => Biliverdin + Fe2+. Heme + 6 Reduced ferredoxin + 3 Oxygen + 6 H+ <=> Biliverdin + Fe2+ + CO + 6 Oxidized ferredoxin + 3 H2O (R11579, EC 1.14.15.20). Catalysed by heme oxygenase (biliverdin-producing, ferredoxin): CNF01200.

[Modules complete in this genome]
- Heme biosynthesis, animals and fungi, glycine => heme (M00868)
